Ubiquinone and other terpenoid-quinone biosynthesis in Eggerthella lenta 14A
Subsystem of AGORA2 Eggerthella lenta 14A, a genome-scale metabolic model of Eggerthella lenta 14A, version 2.01. It holds 24 reactions and 10 genes.

1. Chorismate pyruvate lyase, EC 4.1.3.40
   chorismate → 4-hydroxybenzoate + Pyruvate  (cytosol)

2. Hydroxybenzoate octaprenyltransferase, EC 2.5.1.39
   4-hydroxybenzoate + all-trans-Octaprenyl diphosphate → 3-Octaprenyl-4-hydroxybenzoate + Diphosphate  (cytosol)

3. Octaprenyl-hydroxybenzoate decarboxylase, EC 4.1.1.-
   3-Octaprenyl-4-hydroxybenzoate + proton → 2-Octaprenylphenol + Carbon dioxide  (cytosol)

4. 2-Octaprenylphenol hydroxylase (anaerobic)
   2-Octaprenylphenol + 2 ATP + 3 Water + Nicotinamide adenine dinucleotide → 2-Octaprenyl-6-hydroxyphenol + 2 ADP + 3 proton + Nicotinamide adenine dinucleotide - reduced + 2 hydrogenphosphate  (cytosol)

5. 2-octaprenyl-6-hydroxyphenol methylase, EC 2.1.1.222, 2.1.1.64
   2-Octaprenyl-6-hydroxyphenol + S-Adenosyl-L-methionine → 2-Octaprenyl-6-methoxyphenol + S-Adenosyl-L-homocysteine + proton  (cytosol)

6. 2-octaprenyl-6-methoxyphenol hydroxylase (anaerobic), EC 1.14.13.-
   2-Octaprenyl-6-methoxyphenol + 2 ATP + 3 Water + Nicotinamide adenine dinucleotide → 2-Octaprenyl-6-methoxy-1,4-benzoquinol + 2 ADP + 3 proton + Nicotinamide adenine dinucleotide - reduced + 2 hydrogenphosphate  (cytosol)

7. 2-Octaprenyl-6-methoxy-benzoquinol methylase, EC 2.1.1.201
   2-Octaprenyl-6-methoxy-1,4-benzoquinol + S-Adenosyl-L-methionine → 2-Octaprenyl-3-methyl-6-methoxy- 1,4-benzoquinol + S-Adenosyl-L-homocysteine + proton  (cytosol)

8. 2-Octaprenyl-3-methyl-6-methoxy-1,4-benzoquinol hydroxylase (anaerobic), EC 1.14.13.-
   2-Octaprenyl-3-methyl-6-methoxy- 1,4-benzoquinol + 2 ATP + 3 Water + Nicotinamide adenine dinucleotide → 2-Octaprenyl-3-methyl-5-hydroxy-6-methoxy-1,4-benzoquinol + 2 ADP + 3 proton + Nicotinamide adenine dinucleotide - reduced + 2 hydrogenphosphate  (cytosol)

9. 3-Dimethylubiquinonol 3-methyltransferase, EC 2.1.1.64
   2-Octaprenyl-3-methyl-5-hydroxy-6-methoxy-1,4-benzoquinol + S-Adenosyl-L-methionine → S-Adenosyl-L-homocysteine + proton + Ubiquinol-8  (cytosol)

10. S-adenosylmethione,2-demthylmenaquinone methyltransferase (menaquinone 7)
   S-Adenosyl-L-homocysteine + Menaquinol 7 + Nicotinamide adenine dinucleotide phosphate → 2-Demethylmenaquinone 7 + S-Adenosyl-L-methionine + Nicotinamide adenine dinucleotide phosphate - reduced  (cytosol)

11. 1,4-dihydroxy-2-naphthoate polyprenyltransferase, EC 2.5.1.74
   2-Demethylmenaquinone 7 + Carbon dioxide + Nicotinamide adenine dinucleotide - reduced + Diphosphate → 1,4-Dihydroxy-2-naphthoate + all-trans-Heptaprenyl diphosphate + Nicotinamide adenine dinucleotide  (cytosol)

12. 1,4-dihydroxy-2-naphthoate octaprenyltransferase
   1,4-Dihydroxy-2-naphthoate + all-trans-Octaprenyl diphosphate → 2-Demethylmenaquinone 8 + Carbon dioxide + proton + Diphosphate  (cytosol)

13. S-adenosylmethione:2-demthylmenaquinone methyltransferase (menaquinone 8)
   2-Demethylmenaquinone 8 + S-Adenosyl-L-methionine ⇌ S-Adenosyl-L-homocysteine + proton + Menaquinone 8  (cytosol)

14. 1,4-dihydroxy-2-naphthoate octaprenyltransferase, EC 2.5.1.74
   1,4-Dihydroxy-2-naphthoate + proton + all-trans-Octaprenyl diphosphate → 2-Demethylmenaquinol 8 + Carbon dioxide + Diphosphate  (cytosol)

15. S-adenosylmethione:2-demthylmenaquinole methyltransferase (menaquinone 8), EC 2.1.1.163
   2-Demethylmenaquinol 8 + S-Adenosyl-L-methionine → S-Adenosyl-L-homocysteine + proton + Menaquinol 8  (cytosol)

16. 2 succinyl 6 hydroxy 2 4 cyclohexadiene 1 carboxylate synthase, EC 4.2.99.20, 2.2.1.9
   2-Oxoglutarate + proton + Isochorismate ⇌ 2-Succinyl-6-hydroxy-2,4-cyclohexadiene-1-carboxylate + Carbon dioxide + Pyruvate  (cytosol)

17. O-succinylbenzoate-CoA synthase, EC 4.2.1.-
   2-Succinyl-6-hydroxy-2,4-cyclohexadiene-1-carboxylate → Water + o-Succinylbenzoate  (cytosol)

18. o-succinylbenzoate-CoA ligase, EC 6.2.1.26
   ATP + Coenzyme A + o-Succinylbenzoate → AMP + Diphosphate + O-Succinylbenzoyl-CoA  (cytosol)
   Genes: Eggerthella_lenta_14A.CDS.1409_CDS or Eggerthella_lenta_14A.CDS.1409

19. 1,4-dihydroxy-2-naphthoyl-CoA synthase
   proton + O-Succinylbenzoyl-CoA → 1,4-Dihydroxy-2-naphthoyl-CoA + Water  (cytosol)
   Genes: Eggerthella_lenta_14A.CDS.1408_CDS or Eggerthella_lenta_14A.CDS.1408

20. 1,4-dihydroxy-2-naphthoyl-CoA hydrolase
   1,4-Dihydroxy-2-naphthoyl-CoA + Water → Coenzyme A + 1,4-Dihydroxy-2-naphthoate + proton  (cytosol)

21. naphthoate synthase, EC 4.1.3.36
   O-Succinylbenzoyl-CoA → Coenzyme A + 1,4-Dihydroxy-2-naphthoate  (cytosol)
   Genes: Eggerthella_lenta_14A.CDS.1408_CDS or Eggerthella_lenta_14A.CDS.1408

22. isochorismate synthase, EC 5.4.99.6
   chorismate ⇌ Isochorismate  (cytosol)
   Genes: (Eggerthella_lenta_14A.CDS.1402 or Eggerthella_lenta_14A.CDS.1402_CDS) or (Eggerthella_lenta_14A.CDS.1402 or Eggerthella_lenta_14A.CDS.1402_CDS) or (Eggerthella_lenta_14A.CDS.1402 or Eggerthella_lenta_14A.CDS.1402_CDS)

23. 2-succinyl-5-enolpyruvyl-6-hydroxy-3-cyclohexene-1-carboxylic-acid synthase, EC 2.2.1.9
   2-Oxoglutarate + proton + Isochorismate → 2-Succinyl-5-enolpyruvyl-6-hydroxy-3-cyclohexene-1-carboxylate + Carbon dioxide  (cytosol)
   Genes: Eggerthella_lenta_14A.CDS.1403 or Eggerthella_lenta_14A.CDS.1403_CDS

24. 2-succinyl-6-hydroxy-2,4-cyclohexadiene-1-carboxylate synthase, EC 4.2.99.20
   2-Succinyl-5-enolpyruvyl-6-hydroxy-3-cyclohexene-1-carboxylate → 2-Succinyl-6-hydroxy-2,4-cyclohexadiene-1-carboxylate + Pyruvate  (cytosol)
   Genes: Eggerthella_lenta_14A.CDS.1404 or Eggerthella_lenta_14A.CDS.1404_CDS